# Benzoate degradation - Corynebacterium amycolatum
KEGG pathway camc00362
Organism: Corynebacterium amycolatum (Prokaryotes > Bacteria > Actinomycetota > Corynebacterium)
Projected from a reference pathway through KEGG orthologs, so not all of it need apply to this organism.
Class: Metabolism > Xenobiotics biodegradation and metabolism

[Reactions]
  2-Oxo-2,3-dihydrofuran-5-acetate => 3-Oxoadipate. 2-Oxo-2,3-dihydrofuran-5-acetate + H2O <=> 3-Oxoadipate (R02991, EC 3.1.1.24). Catalysed by 3-oxoadipate enol-lactonase / 4-carboxymuconolactone decarboxylase: I6I65_04755.
  2-Carboxy-2,5-dihydro-5-oxofuran-2-acetate <=> 2-Oxo-2,3-dihydrofuran-5-acetate. 2-Carboxy-2,5-dihydro-5-oxofuran-2-acetate <=> 2-Oxo-2,3-dihydrofuran-5-acetate + CO2 (R03470, EC 4.1.1.44). Catalysed by 4-carboxymuconolactone decarboxylase: I6I65_01145; 3-oxoadipate enol-lactonase / 4-carboxymuconolactone decarboxylase: I6I65_04755.
  3-Hydroxypimeloyl-CoA => 3-Oxopimeloyl-CoA. 3-Hydroxypimeloyl-CoA + NAD+ <=> 3-Oxopimeloyl-CoA + NADH + H+ (R05305, EC 1.1.1.35). Catalysed by 3-hydroxyacyl-CoA dehydrogenase / enoyl-CoA hydratase / 3-hydroxybutyryl-CoA epimerase: I6I65_06840.
  Crotonoyl-CoA => (S)-3-Hydroxybutanoyl-CoA. (S)-3-Hydroxybutanoyl-CoA <=> Crotonoyl-CoA + H2O (R03026, EC 4.2.1.17). Catalysed by enoyl-CoA hydratase: I6I65_06655; 3-hydroxyacyl-CoA dehydrogenase / enoyl-CoA hydratase / 3-hydroxybutyryl-CoA epimerase: I6I65_06840.
  (S)-3-Hydroxybutanoyl-CoA => Acetoacetyl-CoA. (S)-3-Hydroxybutanoyl-CoA + NADP+ <=> Acetoacetyl-CoA + NADPH + H+ (R01976, EC 1.1.1.157). Catalysed by 3-hydroxybutyryl-CoA dehydrogenase: I6I65_04550.
  Acetoacetyl-CoA => Acetyl-CoA. 2 Acetyl-CoA <=> CoA + Acetoacetyl-CoA (R00238, EC 2.3.1.9). Catalysed by acetyl-CoA C-acetyltransferase: I6I65_05780, I6I65_06835, I6I65_09950.

[Compounds on the reference map, across all species]
Pyruvate; Acetyl-CoA; Oxaloacetate; Acetaldehyde; Catechol; Succinyl-CoA; Phenol; 4-Hydroxybenzoate; Benzoate; 2,3-Dihydroxybenzoate; 3,4-Dihydroxybenzoate; Acetoacetyl-CoA; Benzoyl-CoA; Glutaryl-CoA; Hydroquinone; 3-Hydroxybenzoate; 2-Hydroxy-2,4-pentadienoate; 2,5-Dihydroxybenzoate; 2-Hydroxymuconate semialdehyde; 3-Oxoadipate; Crotonoyl-CoA; Pimeloyl-CoA; (S)-3-Hydroxybutanoyl-CoA; 3-Carboxy-cis,cis-muconate; 2-Carboxy-2,5-dihydro-5-oxofuran-2-acetate; Benzene; Resorcinol; 2-Maleylacetate; 3-Oxoadipyl-CoA; Glutaconyl-1-CoA; cis,cis-Muconate; 2-Hydroxymuconate; 4-Methoxybenzoate; Benzene-1,2,4-triol; 4-Hydroxybenzoyl-CoA; gamma-Oxalocrotonate; 2-Oxo-2,3-dihydrofuran-5-acetate; 4-Hydroxy-2-oxopentanoate; 2-Pyrone-4,6-dicarboxylate; 3-Hydroxy-cis,cis-muconate; 4-Oxocyclohexanecarboxylate; cis-1,2-Dihydrobenzene-1,2-diol; 4-Carboxy-4-hydroxy-2-oxoadipate; (1E,3E)-4-Hydroxybuta-1,3-diene-1,2,4-tricarboxylate; trans-4-Hydroxycyclohexanecarboxylate; (1E)-4-Oxobut-1-ene-1,2,4-tricarboxylate; 3-Carboxy-2-hydroxymuconate semialdehyde; 4-Carboxy-2-hydroxymuconate semialdehyde; 3-Carboxy-2,5-dihydro-5-oxofuran-2-acetate; 2-Hydroxy-2-hydropyrone-4,6-dicarboxylate; Parapyruvate; 4-Methylene-2-oxoglutarate; (1R,6S)-1,6-Dihydroxycyclohexa-2,4-diene-1-carboxylate; Cyclohexa-1,5-diene-1-carbonyl-CoA; 2-Aminobenzenesulfonate; 3-Sulfocatechol; 3-Hydroxypimeloyl-CoA; 3-Oxopimeloyl-CoA; 6-Carboxyhex-2-enoyl-CoA; 6-Hydroxycyclohex-1-ene-1-carbonyl-CoA; Cyclohexa-2,5-diene-1-carbonyl-CoA; Cyclohexa-1,4-diene-1-carbonyl-CoA; Cyclohex-1-ene-1-carbonyl-CoA; 2-Hydroxycyclohexane-1-carbonyl-CoA; 2-Oxocyclohexane-1-carbonyl-CoA; 6-Oxocyclohex-1-ene-1-carbonyl-CoA; Cyclohexane-1-carboxylate; Cyclohexane-1-carbonyl-CoA; 5-Carboxy-2-pentenoyl-CoA; (S)-5-Oxo-2,5-dihydrofuran-2-acetate; 3,4-Didehydroadipyl-CoA; 3,4-Didehydroadipyl-CoA semialdehyde; 2,3-Epoxy-2,3-dihydrobenzoyl-CoA; 2,6-Dihydroxybenzoate; cis-4-Hydroxycyclohexane-1-carboxylate; 4-Oxocyclohex-2-ene-1-carboxylate; 4-Oxocyclohex-2,5-dienecarboxylate

[Related pathways]
  Glycolysis / Gluconeogenesis; Citrate cycle (TCA cycle); Tyrosine metabolism; Phenylalanine metabolism; Aminobenzoate degradation; Folate biosynthesis
